L-tryptophan biosynthesis in Clostridium tyrobutyricum DIVETGP

Class: Amino-acid biosynthesis. Proteins placed by automatic annotation (unreviewed entries).

Sub-pathway: L-tryptophan from chorismate
Step 1 of 5: anthranilate synthase (EC 4.1.3.27). Genes: trpE (CTDIVETGP_0539, W6N5F7)
  chorismate + L-glutamine = anthranilate + pyruvate + L-glutamate + H(+) [RHEA:21732]
Step 2 of 5: anthranilate phosphoribosyltransferase (EC 2.4.2.18). Genes: trpD (CTDIVETGP_0541, W6N317)
  N-(5-phospho-beta-D-ribosyl)anthranilate + diphosphate = 5-phospho-alpha-D-ribose 1-diphosphate + anthranilate [RHEA:11768]
Step 3 of 5: phosphoribosylanthranilate isomerase (EC 5.3.1.24). Genes: trpF (CTDIVETGP_0543, W6N294)
  N-(5-phospho-beta-D-ribosyl)anthranilate = 1-(2-carboxyphenylamino)-1-deoxy-D-ribulose 5-phosphate [RHEA:21540]
Step 4 of 5: indole-3-glycerol-phosphate synthase (EC 4.1.1.48). Genes: trpC (CTDIVETGP_0542, W6NEJ1)
  1-(2-carboxyphenylamino)-1-deoxy-D-ribulose 5-phosphate + H(+) = (1S,2R)-1-C-(indol-3-yl)glycerol 3-phosphate + CO2 + H2O [RHEA:23476]
Step 5 of 5: tryptophan synthase (EC 4.2.1.20). Genes: trpA (CTDIVETGP_0545, W6N3J5), trpB (CTDIVETGP_0544, W6N5G0)
  (1S,2R)-1-C-(indol-3-yl)glycerol 3-phosphate + L-serine = D-glyceraldehyde 3-phosphate + L-tryptophan + H2O [RHEA:10532]
